MapMan bin: Cytoskeleton organisation > microtubular network > microtubule Tubulin heterodimer formation
Species: Triticum dicoccoides
Database: MapMan bin assignment (PLAZA 5.0)
Identifier: 20.1.2
Parent bin: Cytoskeleton organisation > microtubular network
Child terms with annotated genes: Cytoskeleton organisation > microtubular network > microtubule Tubulin heterodimer formation > gamma-Tubulin Ring Complex (gamma-TuRC) (16); Cytoskeleton organisation > microtubular network > microtubule Tubulin heterodimer formation > Augmin gamma-Tubulin Ring Complex recruiting complex (20); Cytoskeleton organisation > microtubular network > microtubule Tubulin heterodimer formation > CCT-interacting tubulin folding cofactor (PLP3) (2)

Cytoskeleton organisation > microtubular network > microtubule Tubulin heterodimer formation > gamma-Tubulin Ring Complex (gamma-TuRC) (16):
LOC119364812 LOC119307525 LOC119367257 TRIDC5AG036780 TRIDC1BG018520 LOC119355639 LOC119308712 LOC119299330 LOC119326470 TRIDC2BG061110 TRIDC5AG028140 TRIDC6AG014670 TRIDC1AG016940 LOC119356048 TRIDC6BG020050 TRIDC5BG038800

Cytoskeleton organisation > microtubular network > microtubule Tubulin heterodimer formation > Augmin gamma-Tubulin Ring Complex recruiting complex (20):
LOC119277747, LOC119300727, LOC119301685, LOC119303879, LOC119309292, LOC119312575, LOC119330312, LOC119331550, LOC119337131, LOC119337210, LOC119341711, LOC119355958, LOC119365093, TRIDC3AG054660, TRIDC5AG032520, TRIDC5BG018230, TRIDC5BG037510, TRIDC6AG007420, TRIDC6BG010750, TRIDC7AG064900

Cytoskeleton organisation > microtubular network > microtubule Tubulin heterodimer formation > CCT-interacting tubulin folding cofactor (PLP3) (2):
- TRIDC7BG006470
- TRIDC7AG017080
